# Protein biosynthesis > organelle machinery > mitochondrial ribosome > large ribosomal subunit proteome > component mtRPL22

Organism: Malus domestica
Source: MapMan bin assignment (PLAZA 5.0)

Genes assigned to this bin (5):
MD06G1011100, MD14G1042400, MD12G1043400, MD03G1130200, MD12G1043300

Identifier: 17.7.1.1.21
Parent bin: Protein biosynthesis > organelle machinery > mitochondrial ribosome > large ribosomal subunit proteome
